Organism: Streptomyces netropsis. Proteins placed by automatic annotation (unreviewed entries).

Sub-pathway: glycine from L-threonine
Step 1 of 2: L-threonine 3-dehydrogenase (EC 1.1.1.103). Genes: tdh (FHS38_004144, A0A7W7LEA7)
  L-threonine + NAD(+) = (2S)-2-amino-3-oxobutanoate + NADH + H(+) [RHEA:13161]
Step 2 of 2: glycine C-acetyltransferase (EC 2.3.1.29). Genes: kbl (FHS38_004143, A0A7W7LD88)
  glycine + acetyl-CoA = (2S)-2-amino-3-oxobutanoate + CoA [RHEA:20736]

Pathway: L-threonine degradation via oxydo-reductase pathway (amino-acid degradation) in Streptomyces netropsis.
